Organism: Sapayoa aenigma. Proteins placed by automatic annotation (unreviewed entries).

Sub-pathway: N-acetyl-alpha-D-glucosamine 1-phosphate from alpha-D-glucosamine 6-phosphate (route I)
Step 1 of 2: glucosamine-phosphate N-acetyltransferase (EC 2.3.1.4). Genes: Gnpnat1 (SAPAEN_R12349, A0A7K7SUS2)
  D-glucosamine 6-phosphate + acetyl-CoA = N-acetyl-D-glucosamine 6-phosphate + CoA + H(+) [RHEA:10292]
Step 2 of 2: phosphoacetylglucosamine mutase (EC 5.4.2.3). Genes: Pgm3 (SAPAEN_R07158, A0A7K7TFZ0)
  N-acetyl-alpha-D-glucosamine 1-phosphate = N-acetyl-D-glucosamine 6-phosphate [RHEA:23804]

Sub-pathway: alpha-D-glucosamine 6-phosphate from D-fructose 6-phosphate
Step 1 of 1: glutamine--fructose-6-phosphate transaminase (isomerizing) (EC 2.6.1.16). Genes: Gfpt2 (SAPAEN_R08837, A0A7K7SKD1), Gfpt1 (SAPAEN_R04782, A0A7K7T2N7)
  D-fructose 6-phosphate + L-glutamine = D-glucosamine 6-phosphate + L-glutamate [RHEA:13237]

Pathway: UDP-N-acetyl-alpha-D-glucosamine biosynthesis (nucleotide-sugar biosynthesis) in Sapayoa aenigma.
